Organism: Fusarium nygamai. Proteins placed by automatic annotation (unreviewed entries).

Sub-pathway: protein N(6)-(lipoyl)lysine from octanoyl-[acyl-carrier-protein]
Step 2 of 2: lipoyl synthase (EC 2.8.1.8). Genes: FNYG_00727 (A0A2K0WTQ8)
  [[Fe-S] cluster scaffold protein carrying a second [4Fe-4S](2+) cluster] + N(6)-octanoyl-L-lysyl-[protein] + 2 oxidized [2Fe-2S]-[ferredoxin] + 2 S-adenosyl-L-methionine + 4 H(+) = [[Fe-S] cluster scaffold protein] + N(6)-[(R)-dihydrolipoyl]-L-lysyl-[protein] + 4 Fe(3+) + 2 hydrogen sulfide + 2 5'-deoxyadenosine + 2 L-methionine + 2 reduced [2Fe-2S]-[ferredoxin] [RHEA:16585]

Pathway: protein lipoylation via endogenous pathway (protein modification) in Fusarium nygamai.
